Organism: Fragilariopsis cylindrus CCMP1102. Proteins placed by automatic annotation (unreviewed entries).

Sub-pathway: dUMP from dCTP (dUTP route)
Step 2 of 2: dUTP diphosphatase (EC 3.6.1.23). Genes: FRACYDRAFT_271952 (A0A1E7ENU1)
  dUTP + H2O = dUMP + diphosphate + H(+) [RHEA:10248]

Pathway: dUMP biosynthesis (pyrimidine metabolism) in Fragilariopsis cylindrus CCMP1102.
